Clusters of the STRING functional association network
Organism: Parabacteroides merdae

Methionine metabolic process, and One-carbon metabolism: metF, dfrA, thyA, metH, folD, fhs
Mixed, incl. Single-stranded DNA binding: CUP85504.1, CUP85543.1, traC_4, CUP85608.1, CUP85642.1
Mixed, incl. Protein of unknown function (DUF3987), and Putative DNA-binding protein, HU-related: CUP62076.1, CUP62106.1, CUP62139.1, CUP62172.1, CUP62209.1, CUP62286.1
Mixed, incl. D-amino acid metabolic process, and MazG nucleotide pyrophosphohydrolase domain: CUP75524.1, CUP75555.1, CUP75585.1, dtd, ypjD, deoC
Mostly uncharacterized, incl. DNA strand exchange activity, and Chromate transport: CUO36722.1, CUO40903.1, yaaA, CUO40992.1, CUO43686.1, araJ, CUO45434.1, bin3, CUO51555.1, CUO51640.1, CUO51679.1, hin_1, CUO63386.1, CUO93752.1, ydjH_2, CUP00398.1, CUP00446.1, CUP00490.1, pinR, CUP49870.1, CUP49894.1, yafQ, CUP49972.1, ctpB_2, CUP50123.1, spmB, CUP75762.1, CUP75858.1, CUP85291.1, soj_2, CUP85353.1, CUP85382.1, hin_2, CUP85442.1, CUP85470.1, CUP85770.1
Mixed, incl. DNA strand exchange activity, and EamA-like transporter family: CUO36722.1, CUO40903.1, yaaA, CUO40992.1, CUO43686.1, araJ, CUO45434.1, bin3, hin_1, CUO63386.1, ydjH_2, CUP00398.1, CUP00446.1, CUP00490.1, pinR, spmB, CUP85291.1, soj_2, CUP85353.1, CUP85382.1, hin_2, CUP85442.1, CUP85470.1
Mixed, incl. DNA strand exchange activity, and Metalloendopeptidase activity: CUO36722.1, CUO45434.1, bin3, hin_1, CUO63386.1, ydjH_2, CUP00398.1, CUP00446.1, CUP00490.1, pinR, spmB, CUP85291.1, soj_2, CUP85353.1, CUP85382.1, hin_2, CUP85442.1, CUP85470.1
Mixed, incl. DNA strand exchange activity, and EamA-like transporter family: CUO36722.1, CUO45434.1, bin3, hin_1, CUO63386.1, pinR, CUP85291.1, soj_2, CUP85353.1, CUP85382.1, hin_2, CUP85442.1, CUP85470.1
Mixed, incl. DNA replication, and Extracellular region: CUP85291.1, soj_2, CUP85353.1, CUP85442.1, CUP85470.1
DNA strand exchange activity, and EamA-like transporter family: CUO36722.1, bin3, hin_1, CUO63386.1, pinR, hin_2
Mixed, incl. Nucleoside recognition, and Ribokinase/fructokinase: ydjH_2, CUP00398.1, CUP00446.1, CUP00490.1, spmB
Mixed, incl. EamA domain, and 6-bladed beta-propeller: CUO40903.1, yaaA, CUO40992.1, CUO43686.1, araJ
Mixed, incl. Chromate transport, and AAA domain: CUO51555.1, CUO51640.1, CUO51679.1, CUO93752.1, CUP49870.1, CUP49894.1, yafQ, CUP49972.1, ctpB_2, CUP50123.1, CUP75762.1, CUP75858.1, CUP85770.1
Chromate transport, and C-terminal-processing peptidase S41A: CUP49870.1, CUP49894.1, yafQ, CUP49972.1, ctpB_2
Mixed, incl. Cobalamin metabolic process, and Periplasmic binding protein: CUO41752.1, cirA_1, cobB_1, yvqK_1, CUO41951.1, yddM, CUO42038.1, mtaD, punA, CUO42194.1, yvqK_2, CUO92841.1, btuC, yusV_1, cobC, cobS, cobT, cobP, rluF, cobD, cobD_1, cobQ, cbiH, cbiT, cbiF, cobK, CUP79822.1, yusV_2, CUP79896.1, CUP79927.1, CUP79962.1, cobI
Cobalamin metabolic process, and Periplasmic binding protein: cobB_1, yvqK_1, yvqK_2, CUO92841.1, btuC, yusV_1, cobC, cobS, cobT, cobP, rluF, cobD, cobD_1, cobQ, cbiH, cbiT, cbiF, cobK, CUP79822.1, yusV_2, CUP79896.1, CUP79927.1, CUP79962.1, cobI
Cobalamin metabolic process: cobB_1, cobC, cobS, cobT, cobP, cobD, cobD_1, cobQ, cbiH, cbiT, cbiF, cobK, cobI
Tetrapyrrole (Corrin/Porphyrin) Methylases: cbiH, cbiT, cbiF, cobK, cobI
Homoserine metabolic process, and Selenocompound metabolism: metA, CUO68013.1, patB_1, mdeA_1, mdeA_2, patB_2
Periplasmic binding protein, and FecCD transport family: CUO92841.1, btuC, yusV_1, yusV_2, CUP79896.1, CUP79927.1
Mixed, incl. Phosphorylase superfamily, and Toxin-antitoxin system, RelE/ParE toxin domain superfamily: CUO41951.1, yddM, CUO42038.1, mtaD, punA
Mixed, incl. Xenobiotic transport, and Amino acid transport: CUO36070.1, norM_1, mepA_1, norM_2, mepA_2, CUO75409.1, CUO75471.1, CUO79516.1, CUO79589.1, CUP00895.1, mepA_3, CUP01658.1, mepA_4, yihY, mepA_5, CUP22747.1, CUP22789.1, CUP22830.1, CUP22860.1, CUP30546.1, mdtK_1, CUP40330.1, thi4, CUP68404.1, mepA_6, mdtK_2, CUP79520.1
Mixed, incl. Xenobiotic transport, and CMP kinase activity: CUO36070.1, norM_1, mepA_1, norM_2, mepA_2, CUP00895.1, mepA_3, CUP01658.1, mepA_4, CUP30546.1, mdtK_1, CUP40330.1, thi4, CUP68404.1, mepA_6, mdtK_2, CUP79520.1
Xenobiotic transport, and Nitroreductase: CUO36070.1, norM_1, mepA_1, norM_2, mepA_2, CUP00895.1, mepA_4, mdtK_1, CUP40330.1, mdtK_2, CUP79520.1
Xenobiotic transport, and Nitroreductase: CUO36070.1, norM_1, norM_2, mepA_2, CUP00895.1, mepA_4
Mixed, incl. CMP kinase activity, and Antibiotic biosynthetic process: mepA_3, CUP01658.1, CUP30546.1, thi4, CUP68404.1, mepA_6
Mixed, incl. 23S rRNA-intervening sequence protein, and Amino acid transmembrane transporter activity: CUO75409.1, CUO75471.1, CUO79516.1, CUO79589.1, yihY, mepA_5
Flagellar assembly, and MarC family integral membrane protein: CUO53327.1, CUO53455.1, CUO53494.1, CUP06332.1, yhgN_2, CUP12226.1, CUP12299.1, yhgN_3, CUP40380.1, CUP40417.1
DDE transposase sub-family, and Transposase domain (DUF772): CUO53327.1, CUO53455.1, CUO53494.1, CUP40380.1, CUP40417.1
Ribonucleoside monophosphate metabolic process, and Pyrimidine metabolism: purF_1, guaA_1, guaA_2, pyrP, CUO50690.1, clcA_2, purF_2, carA, carB_1, pyrI, pyrB, guaD, amn, pyrK_1, pyrD, purL, surE, mgtE, udk, purE, carB_2, pyrE, murI, purB, purT, purH_1, preA, xpt, xanP, adk, hpt, udp, pyrF, purM, cdd, purC, guaB, CUP42385.1, purD, purN, CUP63920.1, purH_2, pyrC, upp, purA
Mixed, incl. AAA domain, and Glycine zipper: CUO49742.1, CUO49776.1, CUP06193.1, ybeZ_2, CUP35645.1, CUP35689.1, CUP35729.1, CUP35773.1, ftnA_3, CUP36924.1, fucP_3, CUP84931.1
Mixed, incl. Glycine zipper, and Ferritin/DPS protein domain: CUO49742.1, CUO49776.1, CUP06193.1, ftnA_3, CUP36924.1, fucP_3, CUP84931.1
Ribonucleoside monophosphate biosynthetic process, and Carbamoyl-phosphate synthetase large chain, oligomerisation domain: purF_1, guaA_1, guaA_2, pyrP, CUO50690.1, clcA_2, purF_2, carA, carB_1, pyrI, pyrB, guaD, pyrK_1, pyrD, purL, mgtE, purE, carB_2, pyrE, murI, purB, purT, purH_1, preA, xpt, xanP, adk, hpt, pyrF, purM, purC, guaB, CUP42385.1, purD, purN, CUP63920.1, purH_2, pyrC, purA
Mixed, incl. PLD-like domain, and AAA domain: ybeZ_2, CUP35645.1, CUP35689.1, CUP35729.1, CUP35773.1
Purine nucleoside monophosphate biosynthetic process, and CBS domain: purF_1, guaA_1, guaA_2, CUO50690.1, clcA_2, purF_2, purL, mgtE, purE, murI, purB, purT, purH_1, adk, hpt, purM, purC, guaB, CUP42385.1, purD, purN, CUP63920.1, purH_2, purA
Mixed, incl. DnaJ domain, and Single-stranded DNA binding: CUP58849.1, CUP58883.1, CUP58916.1, CUP58954.1, CUP58985.1, CUP59022.1, CUP59058.1, CUP59097.1, CUP59133.1, CUP59166.1
Mixed, incl. DnaJ domain: CUP58849.1, CUP58883.1, CUP58916.1, CUP58954.1, CUP58985.1
De novo IMP biosynthetic process: purF_2, purL, purE, purB, purT, purH_1, purM, purC, purD, purN, purH_2, purA
Mixed, incl. B3/4 domain, and Regulation of pH: zapA, CUP19421.1, CUP19457.1, CUP19491.1, CUP19537.1, yfiH
Mixed, incl. Transposase activity, and HIT domain: CUO61320.1, CUO61351.1, CUO84391.1, CUO84421.1, CUO84454.1, CUO84491.1, sppA, CUP13631.1, CUP13668.1, CUP13712.1, CUP42690.1, CUP42727.1, CUP42764.1, ytfL, CUP71677.1, CUP71720.1, CUP88590.1
